# Glycine, serine and threonine metabolism - Corynebacterium sp. SCR221107
KEGG pathway cors00260
Organism: Corynebacterium sp. SCR221107 (Prokaryotes > Bacteria > Actinomycetota > Corynebacterium)
Genes are placed on KEGG's reference pathway by orthology. The organism may not use every step.
Class: Metabolism > Amino acid metabolism

Threonine biosynthesis, aspartate => homoserine => threonine (module M00018, complete in this genome):
1) L-Aspartate => 4-Phospho-L-aspartate. ATP + L-Aspartate <=> ADP + 4-Phospho-L-aspartate (R00480, EC 2.7.2.4). Catalysed by aspartate kinase: PAB09_12320.
2) 4-Phospho-L-aspartate => L-Aspartate 4-semialdehyde. L-Aspartate 4-semialdehyde + Orthophosphate + NADP+ <=> 4-Phospho-L-aspartate + NADPH + H+ (R02291, EC 1.2.1.11). Catalysed by aspartate-semialdehyde dehydrogenase: PAB09_12315.
3) L-Aspartate 4-semialdehyde <=> L-Homoserine. L-Homoserine + NAD+ <=> L-Aspartate 4-semialdehyde + NADH + H+ (R01773, EC 1.1.1.3). Catalysed by homoserine dehydrogenase: PAB09_05700. Alternatively: L-Homoserine + NADP+ <=> L-Aspartate 4-semialdehyde + NADPH + H+ (R01775, EC 1.1.1.3). Catalysed by homoserine dehydrogenase: PAB09_05700.
4) L-Homoserine => O-Phospho-L-homoserine. ATP + L-Homoserine <=> ADP + O-Phospho-L-homoserine (R01771, EC 2.7.1.39). Catalysed by homoserine kinase: thrB (PAB09_05705).
5) O-Phospho-L-homoserine => L-Threonine. O-Phospho-L-homoserine + H2O <=> L-Threonine + Orthophosphate (R01466, EC 4.2.3.1). Catalysed by threonine synthase: thrC (PAB09_09175).

Serine biosynthesis, glycerate-3P => serine (module M00020, complete in this genome):
1) 3-Phospho-D-glycerate <=> 3-Phosphonooxypyruvate. 3-Phospho-D-glycerate + NAD+ <=> 3-Phosphonooxypyruvate + NADH + H+ (R01513, EC 1.1.1.95). Catalysed by D-3-phosphoglycerate dehydrogenase / 2-oxoglutarate reductase: serA (PAB09_06060).
2) 3-Phosphonooxypyruvate <=> O-Phospho-L-serine. O-Phospho-L-serine + 2-Oxoglutarate <=> 3-Phosphonooxypyruvate + L-Glutamate (R04173, EC 2.6.1.52). Catalysed by phosphoserine aminotransferase: serC (PAB09_04210).
3) O-Phospho-L-serine => L-Serine. O-Phospho-L-serine + H2O <=> L-Serine + Orthophosphate (R00582, EC 3.1.3.3). Catalysed by phosphoserine phosphatase: serB (PAB09_10410).

Glycine cleavage system (module M00621, complete in this genome):
1) Glycine + Lipoylprotein <=> [Protein]-S8-aminomethyldihydrolipoyllysine + CO2 (R03425, EC 1.4.4.2). Catalysed by glycine cleavage system P protein (glycine dehydrogenase): gcvP (PAB09_09070).
2) [Protein]-S8-aminomethyldihydrolipoyllysine + Tetrahydrofolate <=> Dihydrolipoylprotein + 5,10-Methylenetetrahydrofolate + Ammonia (R04125, EC 2.1.2.10). Catalysed by glycine cleavage system T protein (aminomethyltransferase): gcvT (PAB09_09075).
3) Dihydrolipoylprotein => Lipoylprotein. Dihydrolipoylprotein + NAD+ <=> Lipoylprotein + NADH + H+ (R03815, EC 1.8.1.4). Catalysed by dihydrolipoyl dehydrogenase: lpdA (PAB09_01655).
4) From the substrate of step 2: Glycine + Tetrahydrofolate => Ammonia + 5,10-Methylenetetrahydrofolate. Glycine + Tetrahydrofolate + NAD+ <=> 5,10-Methylenetetrahydrofolate + Ammonia + CO2 + NADH + H+ (R01221, EC 1.4.1.27). Catalysed by glycine cleavage system P protein (glycine dehydrogenase): gcvP; dihydrolipoyl dehydrogenase: lpdA; glycine cleavage system T protein (aminomethyltransferase): gcvT; glycine cleavage system H protein: gcvH (PAB09_09080).

Betaine degradation, bacteria, betaine => pyruvate (module M00975, partly present):
1) Betaine => N,N-Dimethylglycine. Reaction R13016. No gene is listed for this step.
2) N,N-Dimethylglycine => Sarcosine. Reaction R01564 or R01565 or R13028. No gene is listed for this step.
3) Sarcosine => Glycine. Sarcosine + H2O + Oxygen <=> Glycine + Formaldehyde + Hydrogen peroxide (R00610, EC 1.5.3.1). Catalysed by sarcosine oxidase: solA (PAB09_00720), solA (PAB09_04125).
4) Glycine <=> L-Serine. 5,10-Methylenetetrahydrofolate + Glycine + H2O <=> Tetrahydrofolate + L-Serine (R00945, EC 2.1.2.1). Catalysed by glycine hydroxymethyltransferase: PAB09_04915.
5) L-Serine => Pyruvate. L-Serine <=> Pyruvate + Ammonia (R00220, EC 4.3.1.17, 4.3.1.19). Catalysed by L-serine dehydratase: PAB09_07605; threonine dehydratase: ilvA (PAB09_08730).

Further reactions:
* L-Threonine <=> Glycine. L-Threonine <=> Glycine + Acetaldehyde (R00751, EC 4.1.2.48). Catalysed by threonine aldolase: PAB09_00480.
* Glycine <=> L-Allothreonine. L-Allothreonine <=> Glycine + Acetaldehyde (R06171, EC 4.1.2.48). Catalysed by threonine aldolase: PAB09_00480.
* L-Threonine => 2-Oxobutanoate. L-Threonine <=> 2-Oxobutanoate + Ammonia (R00996, EC 4.3.1.19). Catalysed by threonine dehydratase: ilvA.
* D-Serine <=> Pyruvate. D-Serine <=> Pyruvate + Ammonia (R00221, EC 4.3.1.18). Catalysed by D-serine dehydratase: PAB09_06220.
* L-Serine => L-Tryptophan. L-Serine + Indoleglycerol phosphate <=> L-Tryptophan + D-Glyceraldehyde 3-phosphate + H2O (R02722, EC 4.2.1.20). Catalysed by tryptophan synthase alpha chain: trpA (PAB09_13055); tryptophan synthase beta chain: trpB (PAB09_13025), trpB (PAB09_13050).
* D-Glycerate => 2-Phospho-D-glycerate. D-Glycerate + ATP <=> 2-Phospho-D-glycerate + ADP (R08572, EC 2.7.1.165). Catalysed by glycerate 2-kinase: PAB09_08565.
* 2-Phospho-D-glycerate <=> 3-Phospho-D-glycerate (R01518, EC 5.4.2.11). Catalysed by 2,3-bisphosphoglycerate-dependent phosphoglycerate mutase: PAB09_01740.

Modules complete in this genome:
* Serine biosynthesis, glycerate-3P => serine (M00020)
* Threonine biosynthesis, aspartate => homoserine => threonine (M00018)
* Glycine cleavage system (M00621)
